Polypeptide chain elongation in Streptomyces marianii

Class: Protein biosynthesis. Proteins placed by automatic annotation (unreviewed entries).

Other members. Genes: efp (FEF34_32380, A0A5R9ECZ5)
